# Folate biosynthesis - Allochromatium tepidum
KEGG pathway atep00790
Organism: Allochromatium tepidum (Prokaryotes > Bacteria > other Gammaproteobacteria > Allochromatium)
Projected from a reference pathway through KEGG orthologs, so not all of it need apply to this organism.
Class: Metabolism > Metabolism of cofactors and vitamins

[Tetrahydrofolate biosynthesis, GTP => THF (module M00126, complete in this genome)]
Step 1: GTP => Formamidopyrimidine nucleoside triphosphate. GTP + H2O <=> Formamidopyrimidine nucleoside triphosphate (R00428, EC 3.5.4.16). Catalysed by GTP cyclohydrolase IB: folE2 (Atep_04800).
Step 2: Formamidopyrimidine nucleoside triphosphate => 2,5-Diaminopyrimidine nucleoside triphosphate. Formamidopyrimidine nucleoside triphosphate + H2O <=> 2,5-Diaminopyrimidine nucleoside triphosphate + Formate (R05046, EC 3.5.4.16). Catalysed by GTP cyclohydrolase IB: folE2.
Step 3: 2,5-Diaminopyrimidine nucleoside triphosphate <=> 2,5-Diamino-6-(5'-triphosphoryl-3',4'-trihydroxy-2'-oxopentyl)-amino-4-oxopyrimidine (R05048, EC 3.5.4.16). Catalysed by GTP cyclohydrolase IB: folE2.
Step 4: 2,5-Diamino-6-(5'-triphosphoryl-3',4'-trihydroxy-2'-oxopentyl)-amino-4-oxopyrimidine => 7,8-Dihydroneopterin 3'-triphosphate. 7,8-Dihydroneopterin 3'-triphosphate + H2O <=> 2,5-Diamino-6-(5'-triphosphoryl-3',4'-trihydroxy-2'-oxopentyl)-amino-4-oxopyrimidine (R04639, EC 3.5.4.16). Catalysed by GTP cyclohydrolase IB: folE2.
Step 5: 7,8-Dihydroneopterin 3'-triphosphate => Dihydroneopterin phosphate. 7,8-Dihydroneopterin 3'-triphosphate + H2O <=> Dihydroneopterin phosphate + Diphosphate (R04638, EC 3.6.1.67). Catalysed by dihydroneopterin triphosphate diphosphatase: ntpA (Atep_04390).
Step 6: Dihydroneopterin phosphate => 7,8-Dihydroneopterin. Reaction R04621. No gene is listed for this step.
Step 7: 7,8-Dihydroneopterin => 6-(Hydroxymethyl)-7,8-dihydropterin. 7,8-Dihydroneopterin <=> Glycolaldehyde + 6-(Hydroxymethyl)-7,8-dihydropterin (R03504, EC 4.1.2.25). Catalysed by 7,8-dihydroneopterin aldolase/epimerase/oxygenase: folB (Atep_17320).
Step 8: 6-(Hydroxymethyl)-7,8-dihydropterin => 6-Hydroxymethyl-7,8-dihydropterin diphosphate. ATP + 6-(Hydroxymethyl)-7,8-dihydropterin <=> AMP + 6-Hydroxymethyl-7,8-dihydropterin diphosphate (R03503, EC 2.7.6.3). Catalysed by 2-amino-4-hydroxy-6-hydroxymethyldihydropteridine diphosphokinase: folK (Atep_21750).
Step 9: From the product of step 7: 6-(Hydroxymethyl)-7,8-dihydropterin => Dihydropteroate. 6-(Hydroxymethyl)-7,8-dihydropterin + 4-Aminobenzoate <=> Dihydropteroate + H2O (R03066, EC 2.5.1.15). Catalysed by dihydropteroate synthase: Atep_17750.
Step 10: From the product of step 8: 6-Hydroxymethyl-7,8-dihydropterin diphosphate => Dihydropteroate. 6-Hydroxymethyl-7,8-dihydropterin diphosphate + 4-Aminobenzoate <=> Diphosphate + Dihydropteroate (R03067, EC 2.5.1.15). Catalysed by dihydropteroate synthase: Atep_17750.
Step 11: Dihydropteroate => Dihydrofolate. ATP + Dihydropteroate + L-Glutamate <=> ADP + Orthophosphate + Dihydrofolate (R02237, EC 6.3.2.12, 6.3.2.17). Catalysed by dihydrofolate synthase / folylpolyglutamate synthase: folC (Atep_19470).
Step 12: Dihydrofolate <=> Tetrahydrofolate. Tetrahydrofolate + NAD+ <=> Dihydrofolate + NADH + H+ (R00936, EC 1.5.1.3). Catalysed by dihydrofolate reductase: folA (Atep_17530). Alternatively: Tetrahydrofolate + NADP+ <=> Dihydrofolate + NADPH + H+ (R00939, EC 1.5.1.3). Catalysed by dihydrofolate reductase: folA.

[PreQ1 biosynthesis, GTP => 7-Aminomethyl-7-deazaguanine (module M00988, complete in this genome)]
Step 1: GTP => Formamidopyrimidine nucleoside triphosphate. Reaction R00428 (folE2), as in step 1 of module M00126.
Step 2: Formamidopyrimidine nucleoside triphosphate => 2,5-Diaminopyrimidine nucleoside triphosphate. Reaction R05046 (folE2), as in step 2 of module M00126.
Step 3: 2,5-Diaminopyrimidine nucleoside triphosphate => 2,5-Diamino-6-(5'-triphosphoryl-3',4'-trihydroxy-2'-oxopentyl)-amino-4-oxopyrimidine. Reaction R05048 (folE2), as in step 3 of module M00126.
Step 4: 2,5-Diamino-6-(5'-triphosphoryl-3',4'-trihydroxy-2'-oxopentyl)-amino-4-oxopyrimidine => 7,8-Dihydroneopterin 3'-triphosphate. Reaction R04639 (folE2), as in step 4 of module M00126.
Step 5: 7,8-Dihydroneopterin 3'-triphosphate => 6-Carboxy-5,6,7,8-tetrahydropterin. 7,8-Dihydroneopterin 3'-triphosphate + H2O <=> 6-Carboxy-5,6,7,8-tetrahydropterin + Acetaldehyde + Triphosphate (R09959, EC 4.1.2.50). Catalysed by 6-pyruvoyltetrahydropterin/6-carboxytetrahydropterin synthase: Atep_16960, Atep_28430.
Step 6: 6-Carboxy-5,6,7,8-tetrahydropterin => 7-Carboxy-7-carbaguanine. 6-Carboxy-5,6,7,8-tetrahydropterin <=> 7-Carboxy-7-carbaguanine + Ammonia (R10002, EC 4.3.99.3). Catalysed by 7-carboxy-7-deazaguanine synthase: queE (Atep_28440).
Step 7: 7-Carboxy-7-carbaguanine => 7-Cyano-7-carbaguanine. 2 ATP + Ammonia + 7-Carboxy-7-carbaguanine <=> 2 AMP + 2 Diphosphate + 7-Cyano-7-carbaguanine (R09978, EC 6.3.4.20). Catalysed by 7-cyano-7-deazaguanine synthase: queC (Atep_28420).
Step 8: 7-Cyano-7-carbaguanine => 7-Aminomethyl-7-carbaguanine. 7-Aminomethyl-7-carbaguanine + 2 NADP+ <=> 7-Cyano-7-carbaguanine + 2 NADPH + 2 H+ (R07605, EC 1.7.1.13). Catalysed by 7-cyano-7-deazaguanine reductase: queF (Atep_20580).

[Molybdenum cofactor biosynthesis, GTP => molybdenum cofactor (module M00880, complete in this genome)]
Step 1: GTP => (8S)-3',8-Cyclo-7,8-dihydroguanosine 5'-triphosphate. GTP + S-Adenosyl-L-methionine + Reduced acceptor <=> (8S)-3',8-Cyclo-7,8-dihydroguanosine 5'-triphosphate + 5'-Deoxyadenosine + L-Methionine + Acceptor (R09394, EC 4.1.99.22). Catalysed by GTP 3',8-cyclase: moaA (Atep_17410).
Step 2: (8S)-3',8-Cyclo-7,8-dihydroguanosine 5'-triphosphate => Precursor Z. (8S)-3',8-Cyclo-7,8-dihydroguanosine 5'-triphosphate + H2O <=> Precursor Z + Diphosphate (R11372, EC 4.6.1.17). Catalysed by cyclic pyranopterin monophosphate synthase: moaC (Atep_28720).
Step 3: Precursor Z => Molybdopterin. Precursor Z + 2 Thiocarboxy-[sulfur-carrier protein] <=> Molybdopterin + 2 Sulfur-carrier protein (R09395, EC 2.8.1.12). Catalysed by molybdopterin synthase catalytic subunit: moaE (Atep_01240).
Step 4: Molybdopterin => Adenylated molybdopterin. ATP + Molybdopterin <=> Diphosphate + Adenylated molybdopterin (R09726, EC 2.7.7.75). Catalysed by molybdopterin adenylyltransferase: Atep_08990.
Step 5: Adenylated molybdopterin => Molybdoenzyme molybdenum cofactor. Adenylated molybdopterin + Molybdate <=> Molybdoenzyme molybdenum cofactor + AMP + H2O (R09735, EC 2.10.1.1). Catalysed by molybdopterin molybdotransferase: Atep_08980.

[Further reactions]
- GTP => 2,5-Diamino-6-(5-phospho-D-ribosylamino)pyrimidin-4(3H)-one. GTP + 4 H2O <=> Formate + 2,5-Diamino-6-(5-phospho-D-ribosylamino)pyrimidin-4(3H)-one + 2 Orthophosphate (R00425, EC 3.5.4.25). Catalysed by 3,4-dihydroxy 2-butanone 4-phosphate synthase / GTP cyclohydrolase II: ribB (Atep_20040).
- 7,8-Dihydroneopterin 3'-triphosphate => 6-Pyruvoyltetrahydropterin. 7,8-Dihydroneopterin 3'-triphosphate <=> 6-Pyruvoyltetrahydropterin + Triphosphate (R04286, EC 4.2.3.12). Catalysed by 6-pyruvoyltetrahydropterin/6-carboxytetrahydropterin synthase: Atep_16960, Atep_28430.
- 7,8-Dihydroneopterin => 7,8-Dihydroxanthopterin. 7,8-Dihydroneopterin + Oxygen <=> 7,8-Dihydroxanthopterin + Formate + Glycolaldehyde (R11037, EC 1.13.11.81). Catalysed by 7,8-dihydroneopterin aldolase/epimerase/oxygenase: folB.
- 7,8-Dihydroneopterin <=> 7,8-Dihydromonapterin (R11073, EC 5.1.99.8). Catalysed by 7,8-dihydroneopterin aldolase/epimerase/oxygenase: folB.
- Dihydrofolate <=> Folate. Dihydrofolate + NAD+ <=> Folate + NADH + H+ (R02235, EC 1.5.1.3). Catalysed by dihydrofolate reductase: folA.
- Folate => Tetrahydrofolate. Tetrahydrofolate + 2 NAD+ <=> Folate + 2 NADH + 2 H+ (R00937, EC 1.5.1.3). Catalysed by dihydrofolate reductase: folA.
- Tetrahydrofolate <=> THF-L-glutamate. ATP + Tetrahydrofolate + L-Glutamate <=> ADP + Orthophosphate + THF-L-glutamate (R00942, EC 6.3.2.17). Catalysed by dihydrofolate synthase / folylpolyglutamate synthase: folC.
- Folate => Tetrahydrofolate. Tetrahydrofolate + 2 NADP+ <=> Folate + 2 NADPH + 2 H+ (R00940, EC 1.5.1.3). Catalysed by dihydrofolate reductase: folA.
- Dihydrofolate <=> Folate. Dihydrofolate + NADP+ <=> Folate + NADPH + H+ (R02236, EC 1.5.1.3). Catalysed by dihydrofolate reductase: folA.
- 4a-Hydroxytetrahydrobiopterin => Dihydrobiopterin. 4a-Hydroxytetrahydrobiopterin <=> Dihydrobiopterin + H2O (R04734, EC 4.2.1.96). Catalysed by 4a-hydroxytetrahydrobiopterin dehydratase: Atep_05500.
- 7,8-Dihydrobiopterin => Tetrahydrobiopterin. Tetrahydrobiopterin + NADP+ <=> 7,8-Dihydrobiopterin + NADPH + H+ (R11765, EC 1.5.1.3). Catalysed by dihydrofolate reductase: folA.
- Molybdoenzyme molybdenum cofactor => Guanylyl molybdenum cofactor. Molybdoenzyme molybdenum cofactor + GTP <=> Guanylyl molybdenum cofactor + Diphosphate (R11581, EC 2.7.7.77). Catalysed by molybdenum cofactor guanylyltransferase: mobA (Atep_15000).
- Chorismate => 4-Amino-4-deoxychorismate. Chorismate + L-Glutamine <=> 4-Amino-4-deoxychorismate + L-Glutamate (R01716, EC 2.6.1.85). Catalysed by para-aminobenzoate synthetase component I: pabB (Atep_24570).
- THF-polyglutamate <=> THF-polyglutamate. ATP + THF-polyglutamate(n) + L-Glutamate <=> ADP + Orthophosphate + THF-polyglutamate(n+1) (R04241, EC 6.3.2.17). Catalysed by dihydrofolate synthase / folylpolyglutamate synthase: folC.

[Modules complete in this genome]
- Tetrahydrofolate biosynthesis, GTP => THF (M00126)
- Molybdenum cofactor biosynthesis, GTP => molybdenum cofactor (M00880)
- PreQ1 biosynthesis, GTP => 7-Aminomethyl-7-deazaguanine (M00988)
